EMBL GEMs Flavobacterium hydatis DSM 2063: Nucleotides and nucleic acids
Organism: Flavobacterium hydatis DSM 2063
3 reactions and 3 genes.
The model file names no subsystems; reactions are grouped by the subsystem or pathway that their identifiers have in BiGG, VMH, KEGG or MetaCyc, so a group may be only a fragment of its pathway.

reaction | equation | compartment | EC | gene rule | PMID
ADADir: Deoxycytidine kinase | ATP + Deoxycytidine => ADP + DCMP + H+ | cytosol | 2.7.1.145, 2.7.1.213, 2.7.1.74 | WP_035619849.1 | -
DINSK: Deoxyinosine kinase | ATP + Deoxyinosine => ADP + DIMP | cytosol | - | WP_035617935.1 | -
PRAIS_1: Phosphoribosylaminoimidazole synthetase | ATP + 2-(Formamido)-N1-(5-phospho-D-ribosyl)acetamidine => ADP + 5-amino-1-(5-phospho-D-ribosyl)imidazole + H+ + Phosphate | cytosol | 6.3.3.1 | WP_035624974.1 | -

Genes: WP_035619849.1, WP_035617935.1, WP_035624974.1